Fatty acid biosynthesis in Balneicella halophila

Class: Lipid metabolism. Proteins placed by automatic annotation (unreviewed entries).

Member: beta-ketoacyl-[acyl-carrier-protein] synthase III (EC 2.3.1.180). Genes: fabH (C7377_1233, A0A7L4UP09)
  malonyl-[ACP] + acetyl-CoA + H(+) = 3-oxobutanoyl-[ACP] + CO2 + CoA [RHEA:12080]
Member: 3-oxoacyl-[acyl-carrier-protein] reductase (EC 1.1.1.100). Genes: C7377_1370 (A0A7L4UQ72)
  a (3R)-hydroxyacyl-[ACP] + NADP(+) = a 3-oxoacyl-[ACP] + NADPH + H(+) [RHEA:17397]
Member: beta-ketoacyl-[acyl-carrier-protein] synthase I (EC 2.3.1.41); beta-ketoacyl-[acyl-carrier-protein] synthase II (EC 2.3.1.179). Genes: C7377_0113 (A0A7L4UPV9)
  a fatty acyl-[ACP] + malonyl-[ACP] + H(+) = a 3-oxoacyl-[ACP] + holo-[ACP] + CO2 [RHEA:22836]
  (9Z)-hexadecenoyl-[ACP] + malonyl-[ACP] + H(+) = 3-oxo-(11Z)-octadecenoyl-[ACP] + holo-[ACP] + CO2 [RHEA:55040]
Other members. Genes: acpP (C7377_0114, A0A7L4UPY8)
